AMP biosynthesis via salvage pathway in Camelus dromedarius

Class: Purine metabolism. Proteins placed by automatic annotation (unreviewed entries).

Sub-pathway: AMP from adenine
Step 1 of 1: adenine phosphoribosyltransferase (EC 2.4.2.7). Genes: Cadr_000024981 (A0A5N4CPV1)
  AMP + diphosphate = 5-phospho-alpha-D-ribose 1-diphosphate + adenine [RHEA:16609]
